A KEGG organism pathway
Organism: Microbacterium betulae (Prokaryotes > Bacteria > Actinomycetota > Microbacterium)
Derived from the reference map by orthology, which does not show that the pathway is active here.

Genes:
- N8K70_00245: glycoside hydrolase family 38 C-terminal domain-containing protein [K01191; EC 3.2.1.24]
- N8K70_14000: glycoside hydrolase family 2 protein [K01192; EC 3.2.1.25]
- N8K70_09100: glycoside hydrolase family 30 protein [K01201; EC 3.2.1.45]

Name of this pathway: Other glycan degradation - Microbacterium betulae
KEGG pathway mbet00511
Class: Metabolism > Glycan biosynthesis and metabolism
